Organism: Chitinophaga polysaccharea. Proteins placed by automatic annotation (unreviewed entries).

Sub-pathway: glutaryl-CoA from L-lysine
Step 6 of 6: dihydrolipoyllysine-residue succinyltransferase (EC 2.3.1.61). Genes: FHW36_1011576 (A0A561Q5K6)
  N(6)-[(R)-dihydrolipoyl]-L-lysyl-[protein] + succinyl-CoA = N(6)-[(R)-S(8)-succinyldihydrolipoyl]-L-lysyl-[protein] + CoA [RHEA:15213]

Pathway: L-lysine degradation via saccharopine pathway (amino-acid degradation) in Chitinophaga polysaccharea.
